Organism: Salicibibacter cibarius. Proteins placed by automatic annotation (unreviewed entries).

Sub-pathway: UDP-N-acetyl-alpha-D-glucosamine from N-acetyl-alpha-D-glucosamine 1-phosphate
Step 1 of 1: UDP-N-acetylglucosamine diphosphorylase (EC 2.7.7.23); glucosamine-1-phosphate N-acetyltransferase (EC 2.3.1.157). Genes: glmU (HUG15_00640, A0A7T6Z069)
  N-acetyl-alpha-D-glucosamine 1-phosphate + UTP + H(+) = UDP-N-acetyl-alpha-D-glucosamine + diphosphate [RHEA:13509]
  alpha-D-glucosamine 1-phosphate + acetyl-CoA = N-acetyl-alpha-D-glucosamine 1-phosphate + CoA + H(+) [RHEA:13725]

Pathway: UDP-N-acetyl-alpha-D-glucosamine biosynthesis (nucleotide-sugar biosynthesis) in Salicibibacter cibarius.
